FMN biosynthesis in Paenibacillus faecis

Class: Cofactor biosynthesis. Proteins placed by automatic annotation (unreviewed entries).

Sub-pathway: FMN from riboflavin (ATP route)
Step 1 of 1: riboflavin kinase (EC 2.7.1.26); FAD synthase (EC 2.7.7.2). Genes: FRY98_01055 (A0A5D0CZK8)
  riboflavin + ATP = FMN + ADP + H(+) [RHEA:14357]
  FMN + ATP + H(+) = FAD + diphosphate [RHEA:17237]
